# Carotenoid biosynthesis - Skermania pinensis
KEGG pathway spin00906
Organism: Skermania pinensis (Prokaryotes > Bacteria > Actinomycetota > Skermania)
Projected from a reference pathway through KEGG orthologs, so not all of it need apply to this organism.
Class: Metabolism > Metabolism of terpenoids and polyketides

Lycopene biosynthesis, geranylgeranyl-PP => lycopene (module M00097, complete in this genome)
1) Geranylgeranyl diphosphate => Prephytoene diphosphate. 2 Geranylgeranyl diphosphate <=> Diphosphate + Prephytoene diphosphate (R02065, EC 2.5.1.32). Catalysed by 15-cis-phytoene synthase: KV203_06910.
2) Prephytoene diphosphate => 15-cis-Phytoene. Prephytoene diphosphate <=> Diphosphate + 15-cis-Phytoene (R04218, EC 2.5.1.32). Catalysed by 15-cis-phytoene synthase: KV203_06910.
3) 15-cis-Phytoene => 15,9'-dicis-Phytofluene. Reaction R09653. No gene is listed for this step.
4) 15,9'-dicis-Phytofluene => 9,15,9'-tricis-zeta-Carotene. Reaction R09654. No gene is listed for this step.
5) 9,15,9'-tricis-zeta-Carotene => 9,9'-dicis-zeta-Carotene. Reaction R09655. No gene is listed for this step.
6) 9,9'-dicis-zeta-Carotene => 7,9,9'-tricis-Neurosporene. Reaction R09656. No gene is listed for this step.
7) 7,9,9'-tricis-Neurosporene => 7,9,7',9'-tetracis-Lycopene. Reaction R09658. No gene is listed for this step.
8) 7,9,7',9'-tetracis-Lycopene => Lycopene. Reaction R07512. No gene is listed for this step.
9) From the product of step 2: 15-cis-Phytoene => all-trans-Phytofluene. 15-cis-Phytoene + Acceptor <=> all-trans-Phytofluene + Reduced acceptor (R09692, EC 1.3.99.28, 1.3.99.29, 1.3.99.31). Catalysed by phytoene desaturase: crtI (KV203_06920).
10) all-trans-Phytofluene => all-trans-zeta-Carotene. all-trans-Phytofluene + Acceptor <=> all-trans-zeta-Carotene + Reduced acceptor (R04787, EC 1.3.99.28, 1.3.99.29, 1.3.99.31). Catalysed by phytoene desaturase: crtI.
11) all-trans-zeta-Carotene => all-trans-Neurosporene. all-trans-zeta-Carotene + Reduced acceptor + Oxygen <=> all-trans-Neurosporene + 2 H2O + Acceptor (R04798, EC 1.3.99.26, 1.3.99.28, 1.3.99.31). Catalysed by phytoene desaturase: crtI.
12) all-trans-Neurosporene => Lycopene. all-trans-Neurosporene + Reduced acceptor + Oxygen <=> Lycopene + Acceptor + 2 H2O (R04800, EC 1.3.99.26, 1.3.99.31). Catalysed by phytoene desaturase: crtI.

Zeaxanthin biosynthesis, lycopene => beta-carotene => zeaxanthin (module M01045, partly present)
1) Lycopene <=> gamma-Carotene (R05341, EC 5.5.1.19). Catalysed by lycopene beta-cyclase: KV203_03840, KV203_10250.
2) gamma-Carotene <=> beta-Carotene (R03824, EC 5.5.1.19). Catalysed by lycopene beta-cyclase: KV203_03840, KV203_10250.
3) beta-Carotene => beta-Cryptoxanthin. Reaction R07558. No gene is listed for this step.
4) beta-Cryptoxanthin => Zeaxanthin. Reaction R07559. No gene is listed for this step.

Further reactions
delta-Carotene <=> alpha-Carotene (R06962, EC 5.5.1.19). Catalysed by lycopene beta-cyclase: KV203_03840, KV203_10250.
Prephytoene diphosphate => 15-cis-Phytoene. Prephytoene diphosphate <=> all-trans-Phytoene + Diphosphate (R07270, EC 2.5.1.32). Catalysed by 15-cis-phytoene synthase: KV203_06910.
all-trans-Neurosporene <=> beta-Zeacarotene (R04801, EC 5.5.1.19). Catalysed by lycopene beta-cyclase: KV203_03840, KV203_10250.
beta-Zeacarotene <=> 7,8-Dihydro-beta-carotene (R07856, EC 5.5.1.19). Catalysed by lycopene beta-cyclase: KV203_03840, KV203_10250.

Modules complete in this genome
Lycopene biosynthesis, geranylgeranyl-PP => lycopene (M00097)
